Protoheme biosynthesis in Acidiluteibacter ferrifornacis

Class: Porphyrin-containing compound metabolism. Proteins placed by automatic annotation (unreviewed entries).

Sub-pathway: protoheme from protoporphyrin-IX
Step 1 of 1: protoporphyrin ferrochelatase (EC 4.98.1.1); coproporphyrin ferrochelatase (EC 4.99.1.9). Genes: hemH (GQN54_04010, A0A6N9NF43)
  heme b + 2 H(+) = protoporphyrin IX + Fe(2+) [RHEA:22584]
  Fe-coproporphyrin III + 2 H(+) = coproporphyrin III + Fe(2+) [RHEA:49572]

Not placed at a step:
Member: coproporphyrinogen III oxidase (coproporphyrin-forming) (EC 1.3.3.15). Genes: hemG (GQN54_10910, A0A6N9NL60)
  coproporphyrinogen III + 3 O2 = coproporphyrin III + 3 H2O2 [RHEA:43436]
